Organism: Atopobium oral taxon 416 W9116, genome GCF_018128285.1 (Actinomycetota); 7 of 11 orthologous groups of one pathway present.

- ThiC, 4-amino-2-methyl-5-hydroxymethylpyrimidine (HMP) synthase ThiC (COG0422; EC 4.1.99.17): J4859_RS04410 (WP_212333237.1, 430 aa)
  5-amino-1-(5-phospho-beta-D-ribosyl)imidazole + S-adenosyl-L-methionine = 4-amino-2-methyl-5-(phosphooxymethyl)pyrimidine + CO + 5'-deoxyadenosine + formate + L-methionine + 3 H(+)
- ThiD, Hydroxymethylpyrimidine/phosphomethylpyrimidine kinase (COG0351; EC 2.7.1.49;EC 2.7.4.7): J4859_RS04425 (WP_212333242.1, 255 aa), J4859_RS06055 (WP_212334224.1, 275 aa)
  4-amino-5-hydroxymethyl-2-methylpyrimidine + ATP = 4-amino-2-methyl-5-(phosphooxymethyl)pyrimidine + ADP + H(+); 4-amino-2-methyl-5-(phosphooxymethyl)pyrimidine + ATP = 4-amino-2-methyl-5-(diphosphooxymethyl)pyrimidine + ADP
- ThiS, Sulfur carrier protein ThiS (COG2104): J4859_RS04350 (WP_212333206.1, 68 aa)
- ThiE, Thiamine monophosphate synthase (COG0352; EC 2.5.1.3): J4859_RS04420 (WP_212333240.1, 229 aa), J4859_RS16825 (WP_212334228.1, 80 aa), J4859_RS16830 (WP_212334230.1, 66 aa)
  (1) 2-[(2R,5Z)-2-carboxy-4-methylthiazol-5(2H)-ylidene]ethyl phosphate + 4-amino-2-methyl-5-(diphosphooxymethyl)pyrimidine + 2 H(+) = thiamine phosphate + CO2 + diphosphate. (2) 2-(2-carboxy-4-methylthiazol-5-yl)ethyl phosphate + 4-amino-2-methyl-5-(diphosphooxymethyl)pyrimidine + 2 H(+) = thiamine phosphate + CO2 + diphosphate. (3) 4-methyl-5-(2-phosphooxyethyl)-thiazole + 4-amino-2-methyl-5-(diphosphooxymethyl)pyrimidine + H(+) = thiamine phosphate + diphosphate
- ThiI, Adenylyl- and sulfurtransferase ThiI (COG0301; EC 2.8.1.4): J4859_RS08520 (WP_212329023.1, 419 aa)
  [ThiI sulfur-carrier protein]-S-sulfanyl-L-cysteine + a uridine in tRNA + 2 reduced [2Fe-2S]-[ferredoxin] + ATP + H(+) = [ThiI sulfur-carrier protein]-L-cysteine + a 4-thiouridine in tRNA + 2 oxidized [2Fe-2S]-[ferredoxin] + AMP + diphosphate
- ThiM, Hydroxyethylthiazole kinase (COG2145; EC 2.7.1.50): J4859_RS04415 (WP_212333238.1, 276 aa), J4859_RS06050 (WP_212334222.1, 190 aa), J4859_RS16820 (WP_212334214.1, 82 aa)
  5-(2-hydroxyethyl)-4-methylthiazole + ATP = 4-methyl-5-(2-phosphooxyethyl)-thiazole + ADP + H(+)
- ThiN, Thiamine pyrophosphokinase (COG1564; EC 2.7.6.2): J4859_RS07405 (WP_212334773.1, 231 aa)
  thiamine + ATP = thiamine diphosphate + AMP + H(+)
Not found in this genome: ThiG (COG2022), ThiH (COG1060), ThiL (COG0611), ThiR (COG1992)

Pathway or system: Thiamine biosynthesis.
